IMP biosynthesis via salvage pathway in Methanosarcina horonobensis HB-1 = JCM 15518

Class: Purine metabolism. Proteins placed by automatic annotation (unreviewed entries).

Sub-pathway: IMP from hypoxanthine
Step 1 of 1: hypoxanthine phosphoribosyltransferase (EC 2.4.2.8). Genes: hpt (MSHOH_3510, A0A0E3SIU0)
  GMP + diphosphate = guanine + 5-phospho-alpha-D-ribose 1-diphosphate [RHEA:25424]
  IMP + diphosphate = hypoxanthine + 5-phospho-alpha-D-ribose 1-diphosphate [RHEA:17973]
